A KEGG organism pathway
Organism: Thermus parvatiensis (Prokaryotes > Bacteria > Deinococcota > Thermus)
Derived from the reference map by orthology, which does not show that the pathway is active here.

Reactions
di-trans,poly-cis-Undecaprenyl diphosphate => di-trans,poly-cis-Undecaprenyl phosphate. di-trans,poly-cis-Undecaprenyl diphosphate + H2O <=> di-trans,poly-cis-Undecaprenyl phosphate + Orthophosphate (R05627, EC 3.6.1.27). Catalysed by undecaprenyl-diphosphatase: AV541_09955.
UDP-N-acetyl-D-glucosamine + di-trans,poly-cis-Undecaprenyl phosphate => N-Acetyl-alpha-D-glucosaminyl-diphospho-ditrans,octacis-undecaprenol. UDP-N-acetyl-D-glucosamine + di-trans,poly-cis-Undecaprenyl phosphate <=> N-Acetyl-alpha-D-glucosaminyl-diphospho-ditrans,octacis-undecaprenol + UMP (R12859, EC 2.7.8.33). Catalysed by UDP-GlcNAc:undecaprenyl-phosphate/decaprenyl-phosphate GlcNAc-1-phosphate transferase: AV541_04170.
UDP-D-glucose + 1,2-Diacyl-sn-glycerol => alpha-Glc-DAG. UDP-D-glucose + 1,2-Diacyl-sn-glycerol <=> UDP + alpha-Glc-DAG (R12902, EC 2.4.1.337). Catalysed by 1,2-diacylglycerol 3-alpha-glucosyltransferase: AV541_06315.

This pathway is Teichoic acid biosynthesis - Thermus parvatiensis.
KEGG pathway tpar00552
Class: Metabolism > Glycan biosynthesis and metabolism

Teichoic acids (TAs) are a class of cell surface glycopolymers found in the cell wall of Gram-positive bacteria. They are anionic polymers consisting of glycerol phosphate (GroP) or ribitol phosphate (RboP) repeat units linked by phosphodiester bonds. There are two types of teichoic acids: wall teichoic acid (WTA), which is attached to peptidoglycan by a disaccharide linkage unit, and lipoteichoic acid (LTA), which is attached to the plasma membrane by the Glc-DAG anchor. The repat units of both WTA and LTA may further be modified by glycosyl residues and/or D-alanine esters, generating structural variations.
